NAD(+) biosynthesis in Monilinia laxa

Class: Cofactor biosynthesis. Proteins placed by automatic annotation (unreviewed entries).

Sub-pathway: nicotinate D-ribonucleotide from nicotinate
Step 1 of 1: nicotinate phosphoribosyltransferase (EC 6.3.4.21). Genes: EYC80_005971 (A0A5N6KFP7)
  5-phospho-alpha-D-ribose 1-diphosphate + nicotinate + ATP + H2O = nicotinate beta-D-ribonucleotide + ADP + phosphate + diphosphate [RHEA:36163]

Sub-pathway: quinolinate from L-kynurenine
Step 1 of 3: kynurenine 3-monooxygenase (EC 1.14.13.9). Genes: BNA4 (EYC80_010902, A0A5N6JPI2)
  L-kynurenine + NADPH + O2 + H(+) = 3-hydroxy-L-kynurenine + NADP(+) + H2O [RHEA:20545]
Step 2 of 3: kynureninase (EC 3.7.1.3). Genes: BNA5 (EYC80_001584, A0A5N6K5B5), BNA5 (EYC80_000002, A0A5N6KA67)
  L-kynurenine + H2O = anthranilate + L-alanine + H(+) [RHEA:16813]
  3-hydroxy-L-kynurenine + H2O = 3-hydroxyanthranilate + L-alanine + H(+) [RHEA:25143]
Step 3 of 3: 3-hydroxyanthranilate 3,4-dioxygenase (EC 1.13.11.6). Genes: BNA1 (EYC80_005698, A0A5N6KEP8)
  3-hydroxyanthranilate + O2 = (2Z,4Z)-2-amino-3-carboxymuconate 6-semialdehyde [RHEA:17953]

Sub-pathway: nicotinate D-ribonucleotide from quinolinate
Step 1 of 1: nicotinate-nucleotide diphosphorylase (carboxylating) (EC 2.4.2.19). Genes: EYC80_006768 (A0A5N6JZI4)
  nicotinate beta-D-ribonucleotide + CO2 + diphosphate = quinolinate + 5-phospho-alpha-D-ribose 1-diphosphate + 2 H(+) [RHEA:12733]

Sub-pathway: deamido-NAD(+) from nicotinate D-ribonucleotide
Step 1 of 1: nicotinate-nucleotide adenylyltransferase (EC 2.7.7.18); nicotinamide-nucleotide adenylyltransferase (EC 2.7.7.1). Genes: EYC80_009305 (A0A5N6JXE0)
  nicotinate beta-D-ribonucleotide + ATP + H(+) = deamido-NAD(+) + diphosphate [RHEA:22860]
  beta-nicotinamide D-ribonucleotide + ATP + H(+) = diphosphate + NAD(+) [RHEA:21360]

Sub-pathway: NAD(+) from deamido-NAD(+) (L-Gln route)
Step 1 of 1: NAD(+) synthase (glutamine-hydrolyzing) (EC 6.3.5.1). Genes: EYC80_010851 (A0A5N6JS79)
  deamido-NAD(+) + L-glutamine + ATP + H2O = L-glutamate + AMP + diphosphate + NAD(+) + H(+) [RHEA:24384]
